steviol glucoside biosynthesis (rebaudioside A biosynthesis)

Organism: Cucumis melo
Source: MuskmelonCyc enzyme list, placed on PMN pathways by enzyme name (computationally predicted pathway/genome database)

Steps:
1. steviol + UDP-α-D-glucose => 19-O-β-glucopyranosyl-steviol + UDP + H+ (EC 2.4.1; RXN-13520)
   enzyme: steviol 19-O-UDP glucosyltransferase, encoded by MELO3C022734.2
2. steviol + UDP-α-D-glucose => steviolmonoside + UDP + H+ (EC 2.4.1; RXN-13511)
   enzyme: steviol UDP glucosyltransferase, encoded by MELO3C026842.2
3. steviolmonoside + UDP-α-D-glucose => steviolbioside + UDP + H+ (EC 2.4.1; RXN-13513)
   no enzyme is linked to this step in the database
4. steviolbioside + UDP-α-D-glucose => rebaudioside B + UDP + H+ (EC 2.4.1; RXN-13516)
   no enzyme is linked to this step in the database
5. rebaudioside B + UDP-α-D-glucose => rebaudioside A + UDP + H+ (EC 2.4.1; RXN-13518)
   enzyme: bebaudioside B 19-O-UDP glucosyltransferase, encoded by MELO3C022734.2
6. steviolmonoside + UDP-α-D-glucose => rubusoside + UDP + H+ (EC 2.4.1; RXN-13512)
   enzyme: steviolmonoside 19-O-UDP glucosyltransferase, encoded by MELO3C022734.2
   follows step 2
7. 19-O-β-glucopyranosyl-steviol + UDP-α-D-glucose => rubusoside + UDP + H+ (EC 2.4.1; RXN-13521)
   no enzyme is linked to this step in the database
   follows step 1
8. rubusoside + UDP-α-D-glucose => stevioside + UDP + H+ (EC 2.4.1; RXN-13515)
   no enzyme is linked to this step in the database
   follows step 6
9. steviolbioside + UDP-α-D-glucose => stevioside + UDP + H+ (EC 2.4.1; RXN-13514)
   enzyme: steviolbioside 19-O-UDP glucosyltransferase, encoded by MELO3C022734.2
   follows step 3
10. stevioside + UDP-α-D-glucose => rebaudioside A + UDP + H+ (EC 2.4.1; RXN-13517)
   no enzyme is linked to this step in the database
   follows step 8

Genes (2): MELO3C022734.2, MELO3C026842.2

Identifier: PWY-7071
Pathway class: Diterpenoid Biosynthesis
Evidence in the reference record: computational

Summary (from the reference record of this pathway):
Steviol glucosides are the sweet principles found in Stevia rebaundiana and are worldwide increasingly used as natural, low-calorie sweeteners that substitute for sucrose to counteract growing incidence of obesity and diabetes. Stevioside has been reported to be 300 times sweeter than sucrose [PMID 18556105]. The main steviol glucosides stevioside and rebaudioside A are also thermostable making them suitable for use in cooked foods. Because of the extensive use of steviol glucosides in human health and food these compounds have been thoroughly investigated and found to be neither genotoxic [PMID 19427890] [PMID 18556105] nor carcinogen or toxic in reproduction processes and have been approved for diabetes patients [PMID 22492420] [PMID 18555575] [PMID 14561506]. Steviol glucosides have also been reported to be effective in various in vitro anticancer tests acting as chemopreventive agents for chemical carcinogenesis [PMID 19131254] and offer therapeutic benefits through anti-inflammatory and immunomodulatory actions [PMID 19000919]. The steviol glucosides have been found to be efficient scavengers of reactive oxygen species (ROS) indicating their involvement in the antioxidant defense strategy of plants to thwart oxidative stress [PMID 21043580]. All the glucosidic derivatives of steviol (see steviol biosynthesis) shown in the steviol glucoside biosynthesis (rebaudioside A biosynthesis) have been detected in varying amounts in Stevia rebaundiana [PMID 21417451] [PMID 20102764]. Three out of four UDP glucosyltransferases involved in the steviol glucoside biosynthesis have been isolated from EST collections and shown to regio-selectively glucosylate multiple steps in the pathway [PMID 15610349] [PMID 16667943] [PMID 7646064]. The recombinant UTG85C2 glucosylated the C-13 hydroxyl group catalyzing the conversion of steviol to steviolmonoside [PMID 15610349] and was also capable to act in tandem with an endogenous Arabidopsis enzyme to glucosylate 19-O-β-glucopyranosyl-steviol forming rubusoside [PMID 16786291]. UTG74G1 acted on the C-19-hydroxyl of the C-4 carboxyl group catalyzing the formation of the corresponding glucosyl esters. UTG74G1 exhibited multiple glucosylation activities towards steviol forming 19-O-β-glucopyranosyl-steviol, steviolmonoside resulting in rubusoside synthesis and the glucosylation of steviolbioside producing stevioside [PMID 15610349]. The last characterized UTG, i.e. UTG76G1 was shown to transfer glucose to the C-2' and C-3' of the 13-O-glucose and catalyzed the glucosylation of steviolbioside forming rebaudioside B, and stevioside resulting in the production of rebaudioside A. The remaining fourth, and so far unidentified UGT is thought to be involved in the glucosylation of steviolmonoside producing steviolbioside and rubusoside glucosylation which would form stevioside [PMID 15610349]. The main route from steviol towards rebaudioside A based on the existing biochemical data has been proposed to be steviol to steviolmonoside, steviolbioside, stevioside and finally rebaudioside A. Steviobioside seems to be an common intermediate of two routes leading to rebaudioside A, one via stevioside and the other having rebaudioside B as intermediate [PMID 15610349]. Based on the correlation of transcripts and steviol glucoside accumulation the entry reaction catalyzed by UTG85C2 has been proposed to be the rate-limiting step of the pathway [PMID 21477883].
